# Vancomycin resistance - Francisella persica
KEGG pathway fper01502
Organism: Francisella persica (Prokaryotes > Bacteria > other Gammaproteobacteria > Francisella)
Derived from the reference map by orthology, which does not show that the pathway is active here.
Class: Human Diseases > Drug resistance: antimicrobial

Genes:
- ACH24_05705: D-alanyl-alanine synthetase A [K01921; EC 6.3.2.4]
- alr (ACH24_02955): alanine racemase [K01775; EC 5.1.1.1]
- ACH24_01570: UDP-N-acetylmuramoylalanyl-D-glutamyl-2,6-diaminopimelate--D-alanyl-D-alanine ligase [K01929; EC 6.3.2.10]
- ACH24_01630: phospho-N-acetylmuramoyl-pentapeptide-transferase [K01000; EC 2.7.8.13]
- ACH24_03975: UDP-diphospho-muramoylpentapeptide beta-N-acetylglucosaminyltransferase [K02563; EC 2.4.1.227]
- ACH24_02605: D-alanyl-D-alanine carboxypeptidase [K07260; EC 3.4.17.14]
